A KEGG organism pathway
Organism: Chryseobacterium glaciei (Prokaryotes > Bacteria > Bacteroidota > Chryseobacterium)
Projected from a reference pathway through KEGG orthologs, so not all of it need apply to this organism.

Reaction sequence 1
1) UDP-glucose => UDP-glucuronate. UDP-glucose + H2O + 2 NAD+ <=> UDP-glucuronate + 2 NADH + 2 H+ (R00286, EC 1.1.1.22). Catalysed by UDPglucose 6-dehydrogenase: A0O34_07655.
2) UDP-glucuronate <=> UDP-D-galacturonate (R01385, EC 5.1.3.6). Catalysed by UDP-glucuronate 4-epimerase: A0O34_09860.

Further reactions
L-Gulonate <=> L-Gulono-1,4-lactone. L-Gulono-1,4-lactone + H2O <=> L-Gulonate (R02933, EC 3.1.1.17). Catalysed by gluconolactonase: A0O34_02110.
L-Galactose => L-Galactono-1,4-lactone. L-Galactose + NAD+ <=> L-Galactono-1,4-lactone + NADH + H+ (R07675, EC 1.1.1.122). Catalysed by D-threo-aldose 1-dehydrogenase: A0O34_19155.
D-Glucuronolactone <=> D-Glucarate. D-Glucuronolactone + NAD+ + 2 H2O <=> D-Glucarate + NADH + H+ (R02957, EC 1.2.1.3). Catalysed by aldehyde dehydrogenase (NAD+): A0O34_18505, A0O34_15685.
2,5-Dioxopentanoate <=> 2-Oxoglutarate. 2,5-Dioxopentanoate + NADP+ + H2O <=> 2-Oxoglutarate + NADPH + H+ (R00264, EC 1.2.1.3). Catalysed by aldehyde dehydrogenase (NAD+): A0O34_18505, A0O34_15685.

Name of this pathway: Ascorbate and aldarate metabolism - Chryseobacterium glaciei
KEGG pathway chh00053
Class: Metabolism > Carbohydrate metabolism

Modules complete in this genome
UDP-GlcA/GalA biosynthesis, UDP-Glc => UDP-GlcA => UDP-GalA (M00999)
